Hydrogen sulfide biosynthesis in Colletotrichum nymphaeae SA-01

Class: Sulfur metabolism. Proteins placed by automatic annotation (unreviewed entries).

Sub-pathway: sulfite from sulfate
Step 1 of 3: sulfate adenylyltransferase (EC 2.7.7.4); adenylyl-sulfate kinase (EC 2.7.1.25). Genes: MET3 (CNYM01_07062, A0A135T8Y3)
  sulfate + ATP + H(+) = adenosine 5'-phosphosulfate + diphosphate [RHEA:18133]
  adenosine 5'-phosphosulfate + ATP = 3'-phosphoadenylyl sulfate + ADP + H(+) [RHEA:24152]
Step 2 of 3: adenylyl-sulfate kinase (EC 2.7.1.25). Genes: CNYM01_09602 (A0A135TCS6)
  adenosine 5'-phosphosulfate + ATP = 3'-phosphoadenylyl sulfate + ADP + H(+) [RHEA:24152]
